# Solute transport > primary active transport > VHP PPase family > proton-translocating pyrophosphatase (VHP1)

Organism: Solanum lycopersicum
Source: MapMan bin assignment (PLAZA 5.0)

Genes assigned to this bin (5):
- LOC101261420 (pyrophosphate-energized vacuolar membrane proton pump-like)
- VP1 (pyrophosphate-energized vacuolar membrane proton pump 1)
- LOC101246569 (pyrophosphate-energized vacuolar membrane proton pump)
- LOC101263674 (pyrophosphate-energized vacuolar membrane proton pump-like)
- VP2 (pyrophosphate-energized vacuolar membrane proton pump 2)

Identifier: 24.1.4.1
Parent bin: Solute transport > primary active transport > VHP PPase family
